Propanoate metabolism in Acidimicrobium ferrooxidans DSM 10331
Subsystem of EMBL GEMs Acidimicrobium ferrooxidans DSM 10331, a genome-scale metabolic model of Acidimicrobium ferrooxidans DSM 10331. It holds 3 reactions and 7 genes.
The model file names no subsystems; reactions are grouped by the subsystem or pathway that their identifiers have in BiGG, VMH, KEGG or MetaCyc, so a group may be only a fragment of its pathway.

1. Acetyl-CoA synthase (propionate), EC 6.2.1.17
   ATP + Coenzyme A + Propionate (n-C3:0) → AMP + Propanoyl-CoA + Diphosphate  (cytosol)
   Genes: WP_015798568.1 or WP_015798702.1

2. Propionyl-CoA carboxylase, EC 6.4.1.3
   ATP + Bicarbonate + Propanoyl-CoA → ADP + H+ + (S)-Methylmalonyl-CoA + Phosphate  (cytosol)
   Genes: WP_015798756.1 or (WP_015798169.1 and WP_083769439.1) or (WP_015798456.1 and WP_083769439.1)

3. (S)-Methylmalonate semialdehyde:NAD+ oxidoreductase (CoA-propanoylating), EC 1.2.1.27
   Coenzyme A + Nicotinamide adenine dinucleotide + (S)-Methylmalonate semialdehyde → CO2 + Nicotinamide adenine dinucleotide - reduced + Propanoyl-CoA  (cytosol)
   Genes: WP_015798370.1